Organism: Brevibacterium siliguriense. Proteins placed by automatic annotation (unreviewed entries).

Sub-pathway: 2-oxobutanoate from L-threonine
Step 1 of 1: threonine ammonia-lyase (EC 4.3.1.19). Genes: ilvA (SAMN04489752_0920, A0A1H1P880)
  L-threonine = 2-oxobutanoate + NH4(+) [RHEA:22108]

Sub-pathway: L-isoleucine from 2-oxobutanoate
Step 1 of 4: acetolactate synthase (EC 2.2.1.6). Genes: SAMN04489752_1624 (A0A1H1RV37), SAMN04489752_1625 (A0A1H1RVQ0)
  2 pyruvate + H(+) = (2S)-2-acetolactate + CO2 [RHEA:25249]
Step 2 of 4: ketol-acid reductoisomerase (NADP(+)) (EC 1.1.1.86); ketol-acid reductoisomerase [NAD(P)(+)] (EC 1.1.1.383). Genes: ilvC (SAMN04489752_1626, A0A1H1RVA8)
  (2R)-2,3-dihydroxy-3-methylbutanoate + NADP(+) = (2S)-2-acetolactate + NADPH + H(+) [RHEA:22068]
  (2R,3R)-2,3-dihydroxy-3-methylpentanoate + NADP(+) = (S)-2-ethyl-2-hydroxy-3-oxobutanoate + NADPH + H(+) [RHEA:13493]
Step 3 of 4: dihydroxy-acid dehydratase (EC 4.2.1.9). Genes: ilvD (SAMN04489752_1605, A0A1H1RSB9)
  (2R)-2,3-dihydroxy-3-methylbutanoate = 3-methyl-2-oxobutanoate + H2O [RHEA:24809]
  (2R,3R)-2,3-dihydroxy-3-methylpentanoate = (S)-3-methyl-2-oxopentanoate + H2O [RHEA:27694]
Step 4 of 4: branched-chain-amino-acid transaminase (EC 2.6.1.42). Genes: SAMN04489752_1632 (A0A1H1RW49)
  L-isoleucine + 2-oxoglutarate = (S)-3-methyl-2-oxopentanoate + L-glutamate [RHEA:24801]
  L-leucine + 2-oxoglutarate = 4-methyl-2-oxopentanoate + L-glutamate [RHEA:18321]
  L-valine + 2-oxoglutarate = 3-methyl-2-oxobutanoate + L-glutamate [RHEA:24813]

Pathway: L-isoleucine biosynthesis (amino-acid biosynthesis) in Brevibacterium siliguriense.
